Organism: Aspergillus violaceofuscus CBS 115571. Proteins placed by automatic annotation (unreviewed entries).

Sub-pathway: betaine aldehyde from choline (monooxygenase route)
Step 1 of 1: choline monooxygenase (EC 1.14.15.7). Genes: BO99DRAFT_419796 (A0A2V5HE82), BO99DRAFT_374725 (A0A2V5HHP4)
  choline + 2 reduced [2Fe-2S]-[ferredoxin] + O2 + 2 H(+) = betaine aldehyde hydrate + 2 oxidized [2Fe-2S]-[ferredoxin] + H2O [RHEA:17769]

Pathway: betaine biosynthesis via choline pathway (amine and polyamine biosynthesis) in Aspergillus violaceofuscus CBS 115571.
